# Streptomycin biosynthesis - Streptomyces glycanivorans
KEGG pathway sgly00521
Organism: Streptomyces glycanivorans (Prokaryotes > Bacteria > Actinomycetota > Streptomyces)
The steps and any description are KEGG's general ones. This genome's genes are matched to them by orthology.
Only part of this genome's gene assignments is listed here.
Class: Metabolism > Biosynthesis of other secondary metabolites

Streptomycin is an aminocyclitol-aminoglycoside antibiotic produced by Streptomyces griseus. Streptomycin consists of aminocyclitol (streptidine), 6-deoxyhexose (streptose), and N-methyl-L-glucosamine moieties, which are formed by independent biosynthetic pathways. All of the moieties are derived from D-glucose. The streptidine moiety is synthesized via myo-inositol, which is then oxidized at C-1 and transaminated to give scyllo-inosamine. After phosphorylation, the compound is transamidinated by arginine. The same procedure is repeated at the C-3 position. The streptose moiety is made from D-glucose via a dTDP-glucose pathway. The exact biosynthetic route for the N-methyl-L-glucosamine moiety is unknown, though the biosynthetic gene cluster have been proposed.

## dTDP-L-Rha biosynthesis, Glc-1P => dTDP-L-Rha (module M00793, complete in this genome)
(1) D-Glucose 1-phosphate => dTDP-glucose. Reaction R02328.
(2) dTDP-glucose => dTDP-4-oxo-6-deoxy-D-glucose. dTDP-glucose <=> dTDP-4-oxo-6-deoxy-D-glucose + H2O (R06513, EC 4.2.1.46). Catalysed by dTDP-glucose 4,6-dehydratase: rfbB (P8A20_24245).
(3) dTDP-4-oxo-6-deoxy-D-glucose <=> dTDP-4-dehydro-beta-L-rhamnose (R06514, EC 5.1.3.13). Catalysed by dTDP-4-dehydrorhamnose 3,5-epimerase: rfbC (P8A20_24260).
(4) dTDP-4-dehydro-beta-L-rhamnose => dTDP-L-rhamnose. dTDP-L-rhamnose + NADP+ <=> dTDP-4-dehydro-beta-L-rhamnose + NADPH + H+ (R02777, EC 1.1.1.133). Catalysed by dTDP-4-dehydrorhamnose reductase: rfbD (P8A20_24250).

## Further reactions
- D-Glucose 1-phosphate <=> D-Glucose 6-phosphate (R08639, EC 5.4.2.2). Catalysed by phosphoglucomutase: pgm (P8A20_34785).
- D-Glucose => D-Glucose 6-phosphate. ATP + D-Glucose <=> ADP + D-Glucose 6-phosphate (R00299, EC 2.7.1.2). Catalysed by glucokinase: P8A20_06265.

## Modules complete in this genome
- dTDP-L-Rha biosynthesis, Glc-1P => dTDP-L-Rha (M00793)
